Membrane Metabolism in Jejuia pallidilutea JCM 19301
Subsystem of EMBL GEMs Jejuia pallidilutea JCM 19301, a genome-scale metabolic model of Jejuia pallidilutea JCM 19301. It holds 9 reactions and 1 gene.
The model file names no subsystems; reactions are grouped by the subsystem or pathway that their identifiers have in BiGG, VMH, KEGG or MetaCyc, so a group may be only a fragment of its pathway.

- 3 H+ + (S)-Methylmalonyl-CoA + 2 NADPH + Arachidic acid -> CO2 + CoA + H2O + 2 NADP+ + Methyl behenic acid in the cytosol. FASm220, encoded by WP_042242052.1.
- 3 H+ + (S)-Methylmalonyl-CoA + 2 NADPH + Methyl behenic acid -> CO2 + CoA + H2O + 2 NADP+ + Dimethyl lignoceric acid in the cytosol. FASm240, encoded by WP_042242052.1.
- 3 H+ + (S)-Methylmalonyl-CoA + 2 NADPH + Dimethyl lignoceric acid -> CO2 + CoA + H2O + 2 NADP+ + Tri-methyl hexacosanoate in the cytosol. FASm260, encoded by WP_042242052.1.
- 3 H+ + (S)-Methylmalonyl-CoA + 2 NADPH + Tri-methyl hexacosanoate -> CO2 + CoA + H2O + 2 NADP+ + Tetra-methyl octacosanoate in the cytosol. FASm280, encoded by WP_042242052.1.
- 2 H+ + 2 Tetra-methyl octacosanoate + Phthiocerol A -> 2 H2O + Phthiocerol dimycocerosate A (Mtb) in the cytosol. PDIMAS, no gene assigned.
- 14 H+ + 2 Malonyl-CoA + 2 (S)-Methylmalonyl-CoA + 10 NADPH + Eicosanoyl-ACP (n-C20:0) -> 2 CO2 + 4 CoA + 5 H2O + 10 NADP+ + Phthiocerol precursor bound ACP in the cytosol. PREPTHS, no gene assigned.
- H2O + Phthiocerol precursor bound ACP -> Acyl carrier protein + H+ + Phthiocerol precursor in the cytosol. PREPHACPH, no gene assigned.
- H+ + Phthiocerol precursor -> CO2 + Phthiodolone in the cytosol. PHTHDLS, no gene assigned.
- S-Adenosyl-L-methionine + NADPH + Phthiodolone -> S-Adenosyl-L-homocysteine + NADP+ + Phthiocerol A in the cytosol. PHTHS, no gene assigned.